Adenosylcobalamin biosynthesis in Swaminathania salitolerans

Class: Cofactor biosynthesis. Proteins placed by automatic annotation (unreviewed entries).

Sub-pathway: cob(II)yrinate a,c-diamide from sirohydrochlorin (anaerobic route)
Step 10 of 10: cobyrinate a,c-diamide synthase (glutamine-hydrolyzing) (EC 6.3.5.11). Genes: cobB (SSA02_20520, A0A511BRE7)
  cob(II)yrinate + 2 L-glutamine + 2 ATP + 2 H2O = cob(II)yrinate a,c diamide + 2 L-glutamate + 2 ADP + 2 phosphate + 2 H(+) [RHEA:26289]

Sub-pathway: adenosylcobalamin from cob(II)yrinate a,c-diamide
Step 2 of 7: corrinoid adenosyltransferase (EC 2.5.1.17). Genes: cobO (SSA02_17270, A0A511BSI8)
  2 cob(II)yrinate a,c diamide + reduced [electron-transfer flavoprotein] + 2 ATP = 2 adenosylcob(III)yrinate a,c-diamide + 2 triphosphate + oxidized [electron-transfer flavoprotein] + 3 H(+) [RHEA:11528]
  2 cob(II)alamin + reduced [electron-transfer flavoprotein] + 2 ATP = 2 adenosylcob(III)alamin + 2 triphosphate + oxidized [electron-transfer flavoprotein] + 3 H(+) [RHEA:28671]
Step 2 of 7: corrinoid adenosyltransferase (EC 2.5.1.17). Genes: SSA02_14450 (A0A511BQE1)
  2 cob(II)alamin + reduced [electron-transfer flavoprotein] + 2 ATP = 2 adenosylcob(III)alamin + 2 triphosphate + oxidized [electron-transfer flavoprotein] + 3 H(+) [RHEA:28671]
  2 cob(II)yrinate a,c diamide + reduced [electron-transfer flavoprotein] + 2 ATP = 2 adenosylcob(III)yrinate a,c-diamide + 2 triphosphate + oxidized [electron-transfer flavoprotein] + 3 H(+) [RHEA:11528]
Step 5 of 7: adenosylcobinamide-phosphate guanylyltransferase (EC 2.7.7.62); adenosylcobinamide kinase (EC 2.7.1.156). Genes: SSA02_17280 (A0A511BQN7)
  adenosylcob(III)inamide phosphate + GTP + H(+) = adenosylcob(III)inamide-GDP + diphosphate [RHEA:22712]
  adenosylcob(III)inamide + ATP = adenosylcob(III)inamide phosphate + ADP + H(+) [RHEA:15769]
  adenosylcob(III)inamide + GTP = adenosylcob(III)inamide phosphate + GDP + H(+) [RHEA:15765]
Step 7 of 7: adenosylcobinamide-GDP ribazoletransferase (EC 2.7.8.26). Genes: cobV (SSA02_17300, A0A511BQE4)
  alpha-ribazole + adenosylcob(III)inamide-GDP = adenosylcob(III)alamin + GMP + H(+) [RHEA:16049]
  alpha-ribazole 5'-phosphate + adenosylcob(III)inamide-GDP = adenosylcob(III)alamin 5'-phosphate + GMP + H(+) [RHEA:23560]

Not placed at a step:
Other members. Genes: cbiC (SSA02_01540, A0A511BKX0), cobM (SSA02_01600, A0A511BKX8), SSA02_01580 (A0A511BL71), cobI (SSA02_01550, A0A511BLM0), cobJ (SSA02_01560, A0A511BM82), SSA02_01570 (A0A511BMW2), cobQ (SSA02_17260, A0A511BRV0), cobD (SSA02_17210, A0A511BX27)
